Phosphatidylethanolamine biosynthesis in secondary endosymbiont of Ctenarytaina eucalypti

Class: Phospholipid metabolism. Proteins placed by automatic annotation (unreviewed entries).

Sub-pathway: phosphatidylethanolamine from CDP-diacylglycerol
Step 2 of 2: phosphatidylserine decarboxylase (EC 4.1.1.65). Genes: psd (A359_02990, J3TX56)
  a 1,2-diacyl-sn-glycero-3-phospho-L-serine + H(+) = a 1,2-diacyl-sn-glycero-3-phosphoethanolamine + CO2 [RHEA:20828]
